Organism: Cenchrus purpureus
Source: MapMan bin assignment (PLAZA 5.0)

Genes assigned to this bin (17):
GWHGAORA014037, GWHGAORA014077, GWHGAORA035216, GWHGAORA046788, GWHGAORA039911, GWHGAORA012730, GWHGAORA010182, GWHGAORA036112, GWHGAORA035218, GWHGAORA004976, GWHGAORA039910, GWHGAORA005038, GWHGAORA014076, GWHGAORA059705, GWHGAORA035213, GWHGAORA014034, GWHGAORA005037

MapMan bin: Nutrient uptake > metal homeostasis > iron > chelation-based strategy uptake > phytosiderophore biosynthesis > mugineic acid 3-dioxygenase
Identifier: 25.4.2.2.1.4
Parent bin: Nutrient uptake > metal homeostasis > iron > chelation-based strategy uptake > phytosiderophore biosynthesis
